MapMan bin: Photosynthesis > photophosphorylation > chlororespiration > NADH dehydrogenase-like (NDH) complex > assembly and maintenance > assembly factor (CRR1)
Species: Beta vulgaris subsp. vulgaris
Database: MapMan bin assignment (MapMan store resource 534)
Identifier: 1.1.8.1.6.3
Parent bin: Photosynthesis > photophosphorylation > chlororespiration > NADH dehydrogenase-like (NDH) complex > assembly and maintenance

Genes assigned to this bin (1):
- bv3_066500_dtjp
